MapMan bin: Cell wall organisation > cellulose > cellulose synthase complex (CSC)
Species: Amborella trichopoda
Database: MapMan bin assignment (PLAZA 5.0)
Identifier: 21.1.1
Parent bin: Cell wall organisation > cellulose
Child terms with annotated genes: Cell wall organisation > cellulose > cellulose synthase complex (CSC) > CSC components (12); Cell wall organisation > cellulose > cellulose synthase complex (CSC) > CSC assembly (1); Cell wall organisation > cellulose > cellulose synthase complex (CSC) > CSC trafficking (4); Cell wall organisation > cellulose > cellulose synthase complex (CSC) > microtubule-dependent CSC insertion (7); Cell wall organisation > cellulose > cellulose synthase complex (CSC) > secondary cell wall CSC (1)

Cell wall organisation > cellulose > cellulose synthase complex (CSC) > CSC components (12):
- ATR0332G027
- ATR1136G220
- ATR1156G075
- ATR0019G057
- ATR0665G043
- ATR0743G204
- ATR0127G020
- ATR0736G029
- ATR0605G312
- ATR0796G284
- ATR0584G065
- ATR1136G100

Cell wall organisation > cellulose > cellulose synthase complex (CSC) > CSC assembly (1):
- ATR0626G026

Cell wall organisation > cellulose > cellulose synthase complex (CSC) > CSC trafficking (4):
- ATR0757G158
- ATR1096G139
- ATR0954G001
- ATR0626G160

Cell wall organisation > cellulose > cellulose synthase complex (CSC) > microtubule-dependent CSC insertion (7):
- ATR0315G036
- ATR0564G414
- ATR0584G057
- ATR0584G117
- ATR0730G189
- ATR0730G205
- ATR0762G048

Cell wall organisation > cellulose > cellulose synthase complex (CSC) > secondary cell wall CSC (1):
ATR1136G201
